# Secondary metabolism > terpenoids > methylerythritol phosphate (MEP) pathway > 4-hydroxy-3-methylbut-2-enyl diphosphate reductase

Organism: Chara braunii
Source: MapMan bin assignment (PLAZA 5.0)

Genes assigned to this bin (1):
- CBR_g30116

Identifier: 9.1.2.8
Parent bin: Secondary metabolism > terpenoids > methylerythritol phosphate (MEP) pathway
